Pathway: Peptidoglycan biosynthesis - Verrucomicrobium sp. GAS474
KEGG pathway veg00550
Organism: Verrucomicrobium sp. GAS474 (Prokaryotes > Bacteria > Verrucomicrobiota > Verrucomicrobium)
The steps and any description are KEGG's general ones. This genome's genes are matched to them by orthology.
Class: Metabolism > Glycan biosynthesis and metabolism

## Reactions
* UDP-N-acetyl-alpha-D-glucosamine => UDP-N-acetyl-3-(1-carboxyvinyl)-D-glucosamine. Phosphoenolpyruvate + UDP-N-acetyl-alpha-D-glucosamine <=> UDP-N-acetyl-3-(1-carboxyvinyl)-D-glucosamine + Orthophosphate (R00660, EC 2.5.1.7). Catalysed by UDP-N-acetylglucosamine 1-carboxyvinyltransferase: SAMN05444156_2524.
* UDP-N-acetylmuramate => UDP-N-acetylmuramoyl-L-alanine. ATP + UDP-N-acetylmuramate + L-Alanine <=> ADP + Orthophosphate + UDP-N-acetylmuramoyl-L-alanine (R03193, EC 6.3.2.8). Catalysed by UDP-N-acetylmuramate--alanine ligase: SAMN05444156_3082.
* UDP-N-acetylmuramoyl-L-alanine => UDP-N-acetylmuramoyl-L-alanyl-D-glutamate. ATP + UDP-N-acetylmuramoyl-L-alanine + D-Glutamate <=> ADP + Orthophosphate + UDP-N-acetylmuramoyl-L-alanyl-D-glutamate (R02783, EC 6.3.2.9). Catalysed by UDP-N-acetylmuramoylalanine--D-glutamate ligase: SAMN05444156_3039.
* UDP-N-acetylmuramoyl-L-alanyl-gamma-D-glutamyl-L-lysine + D-Alanyl-D-alanine => UDPMurNAc(oyl-L-Ala-D-gamma-Glu-L-Lys-D-Ala-D-Ala). ATP + UDP-N-acetylmuramoyl-L-alanyl-gamma-D-glutamyl-L-lysine + D-Alanyl-D-alanine <=> ADP + Orthophosphate + UDPMurNAc(oyl-L-Ala-D-gamma-Glu-L-Lys-D-Ala-D-Ala) (R04573, EC 6.3.2.10). Catalysed by UDP-N-acetylmuramoyl-tripeptide--D-alanyl-D-alanine ligase: SAMN05444156_3087.
* UDPMurNAc(oyl-L-Ala-D-gamma-Glu-L-Lys-D-Ala-D-Ala) + di-trans,poly-cis-Undecaprenyl phosphate => MurAc(oyl-L-Ala-D-gamma-Glu-L-Lys-D-Ala-D-Ala)-diphospho-undecaprenol. UDPMurNAc(oyl-L-Ala-D-gamma-Glu-L-Lys-D-Ala-D-Ala) + di-trans,poly-cis-Undecaprenyl phosphate <=> UMP + MurAc(oyl-L-Ala-D-gamma-Glu-L-Lys-D-Ala-D-Ala)-diphospho-undecaprenol (R05629, EC 2.7.8.13). Catalysed by phospho-N-acetylmuramoyl-pentapeptide-transferase: SAMN05444156_3086.
* MurAc(oyl-L-Ala-D-gamma-Glu-L-Lys-D-Ala-D-Ala)-diphospho-undecaprenol => Undecaprenyl-diphospho-N-acetylmuramoyl-(N-acetylglucosamine)-L-alanyl-gamma-D-glutamyl-L-lysyl-D-alanyl-D-alanine. MurAc(oyl-L-Ala-D-gamma-Glu-L-Lys-D-Ala-D-Ala)-diphospho-undecaprenol + UDP-N-acetyl-alpha-D-glucosamine <=> Undecaprenyl-diphospho-N-acetylmuramoyl-(N-acetylglucosamine)-L-alanyl-gamma-D-glutamyl-L-lysyl-D-alanyl-D-alanine + UDP (R05662, EC 2.4.1.227). Catalysed by UDP-N-acetylglucosamine--N-acetylmuramyl-(pentapeptide) pyrophosphoryl-undecaprenol N-acetylglucosamine transferase: SAMN05444156_3083.
* UDP-N-acetylmuramoyl-L-alanyl-D-glutamate => UDP-N-acetylmuramoyl-L-alanyl-gamma-D-glutamyl-meso-2,6-diaminopimelate. ATP + UDP-N-acetylmuramoyl-L-alanyl-D-glutamate + meso-2,6-Diaminoheptanedioate <=> ADP + Orthophosphate + UDP-N-acetylmuramoyl-L-alanyl-gamma-D-glutamyl-meso-2,6-diaminopimelate (R02788, EC 6.3.2.13). Catalysed by UDP-N-acetylmuramoyl-L-alanyl-D-glutamate--2,6-diaminopimelate ligase: SAMN05444156_3088.
* UDP-N-acetylmuramoyl-L-alanyl-gamma-D-glutamyl-meso-2,6-diaminopimelate + D-Alanyl-D-alanine => UDP-N-acetylmuramoyl-L-alanyl-D-glutamyl-6-carboxy-L-lysyl-D-alanyl-D-alanine. ATP + UDP-N-acetylmuramoyl-L-alanyl-gamma-D-glutamyl-meso-2,6-diaminopimelate + D-Alanyl-D-alanine <=> ADP + Orthophosphate + UDP-N-acetylmuramoyl-L-alanyl-D-glutamyl-6-carboxy-L-lysyl-D-alanyl-D-alanine (R04617, EC 6.3.2.10). Catalysed by UDP-N-acetylmuramoyl-tripeptide--D-alanyl-D-alanine ligase: SAMN05444156_3087.
* UDP-N-acetylmuramoyl-L-alanyl-D-glutamyl-6-carboxy-L-lysyl-D-alanyl-D-alanine + di-trans,poly-cis-Undecaprenyl phosphate => Undecaprenyl-diphospho-N-acetylmuramoyl-L-alanyl-D-glutamyl-meso-2,6-diaminopimeloyl-D-alanyl-D-alanine. UDP-N-acetylmuramoyl-L-alanyl-D-glutamyl-6-carboxy-L-lysyl-D-alanyl-D-alanine + di-trans,poly-cis-Undecaprenyl phosphate <=> UMP + Undecaprenyl-diphospho-N-acetylmuramoyl-L-alanyl-D-glutamyl-meso-2,6-diaminopimeloyl-D-alanyl-D-alanine (R05630, EC 2.7.8.13). Catalysed by phospho-N-acetylmuramoyl-pentapeptide-transferase: SAMN05444156_3086.
* Undecaprenyl-diphospho-N-acetylmuramoyl-L-alanyl-D-glutamyl-meso-2,6-diaminopimeloyl-D-alanyl-D-alanine => Undecaprenyl-diphospho-N-acetylmuramoyl-(N-acetylglucosamine)-L-alanyl-D-glutamyl-meso-2,6-diaminopimeloyl-D-alanyl-D-alanine. Undecaprenyl-diphospho-N-acetylmuramoyl-L-alanyl-D-glutamyl-meso-2,6-diaminopimeloyl-D-alanyl-D-alanine + UDP-N-acetyl-alpha-D-glucosamine <=> Undecaprenyl-diphospho-N-acetylmuramoyl-(N-acetylglucosamine)-L-alanyl-D-glutamyl-meso-2,6-diaminopimeloyl-D-alanyl-D-alanine + UDP (R05032, EC 2.4.1.227). Catalysed by UDP-N-acetylglucosamine--N-acetylmuramyl-(pentapeptide) pyrophosphoryl-undecaprenol N-acetylglucosamine transferase: SAMN05444156_3083.
* UDP-N-acetyl-alpha-D-muramoyl-L-alanyl-L-glutamate => UDP-N-acetylmuramoyl-L-alanyl-D-glutamate. ATP + UDP-N-acetyl-alpha-D-muramoyl-L-alanyl-L-glutamate + H2O <=> AMP + Diphosphate + UDP-N-acetylmuramoyl-L-alanyl-D-glutamate (R12271, EC 5.1.1.23). Catalysed by UDP-N-acetyl-alpha-D-muramoyl-L-alanyl-L-glutamate epimerase: SAMN05444156_3040.
* D-Alanine <=> D-Alanyl-D-alanine. ATP + 2 D-Alanine <=> ADP + Orthophosphate + D-Alanyl-D-alanine (R01150, EC 6.3.2.4). Catalysed by D-alanine-D-alanine ligase: SAMN05444156_3081.
* di-trans,poly-cis-Undecaprenol => di-trans,poly-cis-Undecaprenyl phosphate. ATP + di-trans,poly-cis-Undecaprenol <=> ADP + di-trans,poly-cis-Undecaprenyl phosphate (R05626, EC 2.7.1.66). Catalysed by undecaprenol kinase: SAMN05444156_0118.
* trans,trans-Farnesyl diphosphate => di-trans,poly-cis-Undecaprenyl diphosphate. trans,trans-Farnesyl diphosphate + 8 Isopentenyl diphosphate <=> di-trans,poly-cis-Undecaprenyl diphosphate + 8 Diphosphate (R06447, EC 2.5.1.31). Catalysed by undecaprenyl diphosphate synthase: SAMN05444156_2807.
* di-trans,poly-cis-Undecaprenyl diphosphate => di-trans,poly-cis-Undecaprenyl phosphate. di-trans,poly-cis-Undecaprenyl diphosphate + H2O <=> di-trans,poly-cis-Undecaprenyl phosphate + Orthophosphate (R05627, EC 3.6.1.27). Catalysed by undecaprenyl-diphosphatase: SAMN05444156_1431.

## Other genes on the map
* SAMN05444156_1821: penicillin-binding protein 1A [K05366; EC 2.4.99.28, 3.4.16.4]
* SAMN05444156_3084: cell division protein FtsW [K03588; EC 2.4.99.28]
* SAMN05444156_2819: rod shape determining protein RodA [K05837; EC 2.4.99.28]
* SAMN05444156_1048: peptidoglycan glycosyltransferase/cell elongation-specific peptidoglycan D,D-transpeptidase [K05515; EC 3.4.16.4]
* SAMN05444156_2820: penicillin-binding protein 2 [K05515; EC 3.4.16.4]
* SAMN05444156_3089: cell division protein FtsI (penicillin-binding protein 3)/stage V sporulation protein D (sporulation-specific penicillin-binding protein) [K03587; EC 3.4.16.4]
* SAMN05444156_2361: D-alanyl-D-alanine carboxypeptidase (penicillin-binding protein 5/6) [K07258; EC 3.4.16.4]
